# Biotin metabolism - Galdieria sulphuraria
KEGG pathway gsl00780
Organism: Galdieria sulphuraria (Eukaryotes > Plants > Red algae > Bangiophyceae)
Derived from the reference map by orthology, which does not show that the pathway is active here.
Class: Metabolism > Metabolism of cofactors and vitamins

[Biotin biosynthesis, pimeloyl-ACP/CoA => biotin (module M00123, complete in this genome)]
1) Pimeloyl-[acyl-carrier protein] => 8-Amino-7-oxononanoate. Pimeloyl-[acyl-carrier protein] + L-Alanine <=> 8-Amino-7-oxononanoate + Acyl-carrier protein + CO2 (R10124, EC 2.3.1.47). Catalysed by 8-amino-7-oxononanoate synthase: Gasu_03220.
2) New starting compound: Pimeloyl-CoA => 8-Amino-7-oxononanoate. Pimeloyl-CoA + L-Alanine <=> 8-Amino-7-oxononanoate + CoA + CO2 (R03210, EC 2.3.1.47). Catalysed by 8-amino-7-oxononanoate synthase: Gasu_03220.
3) 8-Amino-7-oxononanoate => 7,8-Diaminononanoate. S-Adenosyl-L-methionine + 8-Amino-7-oxononanoate <=> S-Adenosyl-4-methylthio-2-oxobutanoate + 7,8-Diaminononanoate (R03231, EC 2.6.1.62). Catalysed by bifunctional dethiobiotin synthetase / spermidine---8-amino-7-oxononanoate transaminase: Gasu_42400.
4) 7,8-Diaminononanoate => Dethiobiotin. ATP + 7,8-Diaminononanoate + CO2 <=> ADP + Orthophosphate + Dethiobiotin (R03182, EC 6.3.3.3). Catalysed by bifunctional dethiobiotin synthetase / spermidine---8-amino-7-oxononanoate transaminase: Gasu_42400.
5) Dethiobiotin => Biotin. Dethiobiotin + Sulfur donor + 2 S-Adenosyl-L-methionine + 2 e- + 2 H+ <=> Biotin + 2 L-Methionine + 2 5'-Deoxyadenosine (R01078, EC 2.8.1.6). Catalysed by biotin synthase: Gasu_09530.

[Pimeloyl-ACP biosynthesis, BioC-BioH pathway, malonyl-ACP => pimeloyl-ACP (module M00572, partly present)]
1) Malonyl-[acyl-carrier protein] => Malonyl-[acp] methyl ester. Reaction R09543. No gene is listed for this step.
2) Malonyl-[acp] methyl ester => 3-Ketoglutaryl-[acp] methyl ester. Malonyl-[acp] methyl ester + Malonyl-[acyl-carrier protein] <=> 3-Ketoglutaryl-[acp] methyl ester + CO2 + Acyl-carrier protein (R10115, EC 2.3.1.179). Catalysed by 3-oxoacyl-[acyl-carrier-protein] synthase II: Gasu_08550, Gasu_14230.
3) 3-Ketoglutaryl-[acp] methyl ester => 3-Hydroxyglutaryl-[acp] methyl ester. 3-Ketoglutaryl-[acp] methyl ester + NADPH + H+ <=> 3-Hydroxyglutaryl-[acp] methyl ester + NADP+ (R10116, EC 1.1.1.100). Catalysed by 3-oxoacyl-[acyl-carrier protein] reductase: Gasu_60850.
4) 3-Hydroxyglutaryl-[acp] methyl ester => Enoylglutaryl-[acp] methyl ester. 3-Hydroxyglutaryl-[acp] methyl ester <=> Enoylglutaryl-[acp] methyl ester + H2O (R10117, EC 4.2.1.59). Catalysed by 3-hydroxyacyl-[acyl-carrier-protein] dehydratase: Gasu_42260.
5) Enoylglutaryl-[acp] methyl ester => Glutaryl-[acp] methyl ester. Enoylglutaryl-[acp] methyl ester + NADPH + H+ <=> Glutaryl-[acp] methyl ester + NADP+ (R10118, EC 1.3.1.10). Catalysed by enoyl-[acyl-carrier protein] reductase I: Gasu_47760.
6) Glutaryl-[acp] methyl ester => 3-Ketopimeloyl-[acp] methyl ester. Glutaryl-[acp] methyl ester + Malonyl-[acyl-carrier protein] <=> 3-Ketopimeloyl-[acp] methyl ester + CO2 + Acyl-carrier protein (R10119, EC 2.3.1.179). Catalysed by 3-oxoacyl-[acyl-carrier-protein] synthase II: Gasu_08550, Gasu_14230.
7) 3-Ketopimeloyl-[acp] methyl ester => 3-Hydroxypimeloyl-[acp] methyl ester. 3-Ketopimeloyl-[acp] methyl ester + NADPH + H+ <=> 3-Hydroxypimeloyl-[acp] methyl ester + NADP+ (R10120, EC 1.1.1.100). Catalysed by 3-oxoacyl-[acyl-carrier protein] reductase: Gasu_60850.
8) 3-Hydroxypimeloyl-[acp] methyl ester => Enoylpimeloyl-[acp] methyl ester. 3-Hydroxypimeloyl-[acp] methyl ester <=> Enoylpimeloyl-[acp] methyl ester + H2O (R10121, EC 4.2.1.59). Catalysed by 3-hydroxyacyl-[acyl-carrier-protein] dehydratase: Gasu_42260.
9) Enoylpimeloyl-[acp] methyl ester => Pimeloyl-[acyl-carrier protein] methyl ester. Enoylpimeloyl-[acp] methyl ester + NADPH + H+ <=> Pimeloyl-[acyl-carrier protein] methyl ester + NADP+ (R10122, EC 1.3.1.10). Catalysed by enoyl-[acyl-carrier protein] reductase I: Gasu_47760.
10) Pimeloyl-[acyl-carrier protein] methyl ester => Pimeloyl-[acyl-carrier protein]. Reaction R09725. No gene is listed for this step.

[Further reactions]
* 8-Amino-7-(carboxyamino)nonanoate => Dethiobiotin. 8-Amino-7-(carboxyamino)nonanoate + ATP <=> Dethiobiotin + ADP + Orthophosphate (R12934, EC 6.3.3.3). Catalysed by bifunctional dethiobiotin synthetase / spermidine---8-amino-7-oxononanoate transaminase: Gasu_42400.
* 8-Amino-7-oxononanoate => 7,8-Diaminononanoate. Spermidine + 8-Amino-7-oxononanoate <=> N-(3-Aminopropyl)-4-aminobutanal + 7,8-Diaminononanoate (R13517, EC 2.6.1.127). Catalysed by bifunctional dethiobiotin synthetase / spermidine---8-amino-7-oxononanoate transaminase: Gasu_42400.

[Modules complete in this genome]
* Biotin biosynthesis, pimeloyl-ACP/CoA => biotin (M00123)
